MapMan bin: RNA processing > mRNA silencing > transacting siRNA pathway
Species: Chenopodium quinoa
Database: MapMan bin assignment (PLAZA 5.0)
Identifier: 16.9.1
Parent bin: RNA processing > mRNA silencing
Child terms with annotated genes: RNA processing > mRNA silencing > transacting siRNA pathway > ssRNA polymerase (RDR6) (2); RNA processing > mRNA silencing > transacting siRNA pathway > regulatory protein (CLSY3/4) (6); RNA processing > mRNA silencing > transacting siRNA pathway > endoribonuclease (DCL4) (2); RNA processing > mRNA silencing > transacting siRNA pathway > DRB4-DRB7.1 dsRNA-binding regulator complex (3)

RNA processing > mRNA silencing > transacting siRNA pathway > ssRNA polymerase (RDR6) (2):
- AUR62012402
- AUR62031504

RNA processing > mRNA silencing > transacting siRNA pathway > regulatory protein (CLSY3/4) (6):
AUR62007196, AUR62007229, AUR62018771, AUR62018807, LOC110730269, LOC110732441

RNA processing > mRNA silencing > transacting siRNA pathway > endoribonuclease (DCL4) (2):
AUR62011271 AUR62042026

RNA processing > mRNA silencing > transacting siRNA pathway > DRB4-DRB7.1 dsRNA-binding regulator complex (3):
LOC110683173, AUR62011271, AUR62042026
